Organism: Actinomycetospora corticicola. Proteins placed by automatic annotation (unreviewed entries).

Sub-pathway: dimethylallyl diphosphate from (2E)-4-hydroxy-3-methylbutenyl diphosphate
Step 1 of 1: 4-hydroxy-3-methylbut-2-enyl diphosphate reductase (EC 1.17.7.4). Genes: ispH (BJ983_005450, A0A7Y9E1C0)
  dimethylallyl diphosphate + 2 oxidized [2Fe-2S]-[ferredoxin] + H2O = (2E)-4-hydroxy-3-methylbut-2-enyl diphosphate + 2 reduced [2Fe-2S]-[ferredoxin] + 2 H(+) [RHEA:24825]
  isopentenyl diphosphate + 2 oxidized [2Fe-2S]-[ferredoxin] + H2O = (2E)-4-hydroxy-3-methylbut-2-enyl diphosphate + 2 reduced [2Fe-2S]-[ferredoxin] + 2 H(+) [RHEA:24488]

Sub-pathway: dimethylallyl diphosphate from isopentenyl diphosphate
Step 1 of 1: isopentenyl-diphosphate Delta-isomerase (EC 5.3.3.2). Genes: idi (BJ983_003317, A0A7Y9DXF0)
  isopentenyl diphosphate = dimethylallyl diphosphate [RHEA:23284]

Pathway: dimethylallyl diphosphate biosynthesis (isoprenoid biosynthesis) in Actinomycetospora corticicola.
